A KEGG organism pathway
Organism: Methanothermobacter marburgensis (Prokaryotes > Archaea > Methanobacteriota > Methanothermobacter)
Genes are placed on KEGG's reference pathway by orthology. The organism may not use every step.

[Reaction sequence 1]
Step 1: Lycopene => Dihydroisopentenyldehydrorhodopin. Dimethylallyl diphosphate + Lycopene + H2O <=> Dihydroisopentenyldehydrorhodopin + Diphosphate (R12285, EC 2.5.1.150). Catalysed by lycopene elongase/hydratase (dihydrobisanhydrobacterioruberin-forming): MTBMA_c03790.
Step 2: Dihydroisopentenyldehydrorhodopin => Isopentenyldehydrorhodopin. Dihydroisopentenyldehydrorhodopin + Acceptor <=> Isopentenyldehydrorhodopin + Reduced acceptor (R12708, EC 1.3.99.37). Catalysed by 1-hydroxy-2-isopentenylcarotenoid 3,4-desaturase: MTBMA_c03770.
Step 3: Isopentenyldehydrorhodopin => Dihydrobisanhydrobacterioruberin. Dimethylallyl diphosphate + Isopentenyldehydrorhodopin + H2O <=> Dihydrobisanhydrobacterioruberin + Diphosphate (R12286, EC 2.5.1.150). Catalysed by lycopene elongase/hydratase (dihydrobisanhydrobacterioruberin-forming): MTBMA_c03790.
Step 4: Dihydrobisanhydrobacterioruberin => Bisanhydrobacterioruberin. Dihydrobisanhydrobacterioruberin + Acceptor <=> Bisanhydrobacterioruberin + Reduced acceptor (R12709, EC 1.3.99.37). Catalysed by 1-hydroxy-2-isopentenylcarotenoid 3,4-desaturase: MTBMA_c03770.
Step 5: Bisanhydrobacterioruberin => Monoanhydrobacterioruberin. Monoanhydrobacterioruberin <=> Bisanhydrobacterioruberin + H2O (R12712, EC 4.2.1.161). Catalysed by bisanhydrobacterioruberin hydratase: MTBMA_c03800.
Step 6: Monoanhydrobacterioruberin => Bacterioruberin. Bacterioruberin <=> Monoanhydrobacterioruberin + H2O (R12711, EC 4.2.1.161). Catalysed by bisanhydrobacterioruberin hydratase: MTBMA_c03800.

[Further reactions]
* Geranylgeranyl diphosphate => Prephytoene diphosphate. 2 Geranylgeranyl diphosphate <=> Diphosphate + Prephytoene diphosphate (R02065, EC 2.5.1.32). Catalysed by 15-cis-phytoene synthase: MTBMA_c03780.
* Prephytoene diphosphate => 15-cis-Phytoene. Prephytoene diphosphate <=> Diphosphate + 15-cis-Phytoene (R04218, EC 2.5.1.32). Catalysed by 15-cis-phytoene synthase: MTBMA_c03780.
* Prephytoene diphosphate => 15-cis-Phytoene. Prephytoene diphosphate <=> all-trans-Phytoene + Diphosphate (R07270, EC 2.5.1.32). Catalysed by 15-cis-phytoene synthase: MTBMA_c03780.

This pathway is Carotenoid biosynthesis - Methanothermobacter marburgensis.
KEGG pathway mmg00906
Class: Metabolism > Metabolism of terpenoids and polyketides

[Modules complete in this genome]
* Bacterioruberin biosynthesis, archaea, lycopene => bacterioruberin (M01041)
